UDP-alpha-D-xylose biosynthesis in Botrimarina mediterranea

Class: Nucleotide-sugar biosynthesis. Proteins placed by automatic annotation (unreviewed entries).

Other members. Genes: Spa11_02670 (A0A518K2T9)
